MapMan bin: Chromatin organisation > post-translational histone modification > histone methylation > lysine methylation > class-I histone methyltransferase activities > PRC2 histone methylation complex > associated protein factors > PRC2-recruiting factor (TRB)
Species: Arabidopsis thaliana
Database: MapMan bin assignment (MapMan store resource 532)
Identifier: 12.3.1.1.2.1.2.1
Parent bin: Chromatin organisation > post-translational histone modification > histone methylation > lysine methylation > class-I histone methyltransferase activities > PRC2 histone methylation complex > associated protein factors

Genes assigned to this bin (3):
- TRB1 (telomere repeat binding factor 1)
- TRB2 (Homeodomain-like/winged-helix DNA-binding family protein)
- TRB3 (telomere repeat binding factor 3)
